A KEGG organism pathway
Organism: Streptococcus anginosus SA1 (Prokaryotes > Bacteria > Bacilli > Streptococcus)
Projected from a reference pathway through KEGG orthologs, so not all of it need apply to this organism.

Reactions:
- 7,8-Dihydroneopterin 3'-triphosphate => Dihydroneopterin phosphate. 7,8-Dihydroneopterin 3'-triphosphate + H2O <=> Dihydroneopterin phosphate + Diphosphate (R04638, EC 3.6.1.67). Catalysed by dihydroneopterin triphosphate diphosphatase: DK43_04450.
- Dihydropteroate => Dihydrofolate. ATP + Dihydropteroate + L-Glutamate <=> ADP + Orthophosphate + Dihydrofolate (R02237, EC 6.3.2.12, 6.3.2.17). Catalysed by dihydrofolate synthase / folylpolyglutamate synthase: DK43_00740, DK43_08995.
- Dihydrofolate <=> Tetrahydrofolate. Tetrahydrofolate + NAD+ <=> Dihydrofolate + NADH + H+ (R00936, EC 1.5.1.3). Catalysed by dihydrofolate reductase: DK43_06265.
- Dihydrofolate <=> Tetrahydrofolate. Tetrahydrofolate + NADP+ <=> Dihydrofolate + NADPH + H+ (R00939, EC 1.5.1.3). Catalysed by dihydrofolate reductase: DK43_06265.
- Dihydrofolate <=> Folate. Dihydrofolate + NAD+ <=> Folate + NADH + H+ (R02235, EC 1.5.1.3). Catalysed by dihydrofolate reductase: DK43_06265.
- Folate => Tetrahydrofolate. Tetrahydrofolate + 2 NAD+ <=> Folate + 2 NADH + 2 H+ (R00937, EC 1.5.1.3). Catalysed by dihydrofolate reductase: DK43_06265.
- Tetrahydrofolate <=> THF-L-glutamate. ATP + Tetrahydrofolate + L-Glutamate <=> ADP + Orthophosphate + THF-L-glutamate (R00942, EC 6.3.2.17). Catalysed by dihydrofolate synthase / folylpolyglutamate synthase: DK43_00740, DK43_08995.
- Folate => Tetrahydrofolate. Tetrahydrofolate + 2 NADP+ <=> Folate + 2 NADPH + 2 H+ (R00940, EC 1.5.1.3). Catalysed by dihydrofolate reductase: DK43_06265.
- Dihydrofolate <=> Folate. Dihydrofolate + NADP+ <=> Folate + NADPH + H+ (R02236, EC 1.5.1.3). Catalysed by dihydrofolate reductase: DK43_06265.
- 7,8-Dihydrobiopterin => Tetrahydrobiopterin. Tetrahydrobiopterin + NADP+ <=> 7,8-Dihydrobiopterin + NADPH + H+ (R11765, EC 1.5.1.3). Catalysed by dihydrofolate reductase: DK43_06265.
- THF-polyglutamate <=> THF-polyglutamate. ATP + THF-polyglutamate(n) + L-Glutamate <=> ADP + Orthophosphate + THF-polyglutamate(n+1) (R04241, EC 6.3.2.17). Catalysed by dihydrofolate synthase / folylpolyglutamate synthase: DK43_00740, DK43_08995.

Compounds on the reference map, across all species:
GTP; Tetrahydrofolate; 5-Phospho-alpha-D-ribose 1-diphosphate; 4-Hydroxybenzoate; Chorismate; Glycolaldehyde; Dihydrobiopterin; Tetrahydrobiopterin; Dihydrofolate; Folate; 4-Aminobenzoate; Sepiapterin; Dihydropteroate; 5,6,7,8-Tetrahydromethanopterin; 6-(Hydroxymethyl)-7,8-dihydropterin; 2,5-Diamino-6-(5-phospho-D-ribosylamino)pyrimidin-4(3H)-one; Pyrimidodiazepine; 7,8-Dihydrobiopterin; THF-polyglutamate; 6-Pyruvoyltetrahydropterin; 6-Lactoyl-5,6,7,8-tetrahydropterin; 6-Hydroxymethyl-7,8-dihydropterin diphosphate; 7,8-Dihydroneopterin; 7,8-Dihydroneopterin 3'-triphosphate; Formamidopyrimidine nucleoside triphosphate; 2,5-Diaminopyrimidine nucleoside triphosphate; Molybdopterin; Dihydroneopterin phosphate; Neopterin; 7,8-Dihydromethanopterin; 2,5-Diamino-6-(5'-triphosphoryl-3',4'-trihydroxy-2'-oxopentyl)-amino-4-oxopyrimidine; Biopterin; THF-L-glutamate; 4-Amino-4-deoxychorismate; 4a-Hydroxytetrahydrobiopterin; 7-Cyano-7-carbaguanine; 7-Aminomethyl-7-carbaguanine; Molybdoenzyme molybdenum cofactor; Precursor Z; Tetrahydrosarcinapterin; Adenylated molybdopterin; Guanylyl molybdenum cofactor; 6-Carboxy-5,6,7,8-tetrahydropterin; 7-Carboxy-7-carbaguanine; L-threo-Tetrahydrobiopterin; 4-(beta-D-Ribofuranosyl)aniline 5'-phosphate; N-[(7,8-Dihydropterin-6-yl)methyl]-4-(beta-D-ribofuranosyl)aniline 5'-phosphate; 7,8-Dihydroneopterin 2'-phosphate; 7,8-Dihydroneopterin 2',3'-cyclic phosphate; 5,6,7,8-Tetrahydromonapterin; 7,8-Dihydromonapterin; 7,8-Dihydroxanthopterin; 7,8-Dihydromonapterin 3'-triphosphate; 4-(beta-D-Ribofuranosyl)phenol 5'-phosphate; (8S)-3',8-Cyclo-7,8-dihydroguanosine 5'-triphosphate; Cytidylyl molybdenum cofactor; Thio-molybdenum cofactor; 6-(1'-Hydroxy-2'-oxopropyl)-tetrahydropterin

Name of this pathway: Folate biosynthesis - Streptococcus anginosus SA1
KEGG pathway sans00790
Class: Metabolism > Metabolism of cofactors and vitamins

Related pathways:
- Purine metabolism; Benzoate degradation; Phenylalanine, tyrosine and tryptophan biosynthesis; One carbon pool by folate; Methane metabolism
